A KEGG organism pathway
Organism: Nematolebias whitei (Rio pearlfish) (Eukaryotes > Animals > Fishes > other Teleostei)
The steps and any description are KEGG's general ones. This genome's genes are matched to them by orthology.

Reactions
  Succinate + Quinone => Fumarate + Hydroquinone. Quinone + Succinate <=> Hydroquinone + Fumarate (R02164, EC 1.3.5.1). Catalysed by succinate dehydrogenase (ubiquinone) flavoprotein subunit: sdha (119409524); succinate dehydrogenase (ubiquinone) iron-sulfur subunit: sdhb (119412494), 119417143; succinate dehydrogenase (ubiquinone) cytochrome b560 subunit: sdhc (119414796); succinate dehydrogenase (ubiquinone) membrane anchor subunit: 119411060.
  Ubiquinone + NADH + H+ => Ubiquinol + NAD+. Ubiquinone + NADH + H+ + 4 H+ <=> Ubiquinol + NAD+ + 4 H+ (R11945, EC 7.1.1.2). Catalysed by NADH dehydrogenase (ubiquinone) Fe-S protein 2: ndufs2 (119408291); NADH dehydrogenase (ubiquinone) Fe-S protein 3: ndufs3 (119424649); NADH dehydrogenase (ubiquinone) Fe-S protein 7: ndufs7 (119407685); NADH dehydrogenase (ubiquinone) Fe-S protein 8: 119422641; NADH dehydrogenase (ubiquinone) flavoprotein 1: ndufv1 (119425865); NADH dehydrogenase (ubiquinone) flavoprotein 2: ndufv2 (119415224).
  Ubiquinone + Succinate <=> Ubiquinol + Fumarate (R13223, EC 1.3.5.1). Catalysed by succinate dehydrogenase (ubiquinone) flavoprotein subunit: sdha; succinate dehydrogenase (ubiquinone) iron-sulfur subunit: sdhb, 119417143.

Other genes on the map
  uqcrfs1 (119430204): cytochrome b-c1 complex subunit Rieske, mitochondrial [K00411; EC 7.1.1.8]
  cyc1 (119412721): ubiquinol-cytochrome c reductase cytochrome c1 subunit [K00413]
  119412268: cytochrome b-c1 complex subunit 1, mitochondrial-like [K00414]
  uqcrc2b (119423390): cytochrome b-c1 complex subunit 2, mitochondrial [K00415]
  119414407: cytochrome b-c1 complex subunit 6, mitochondrial-like [K00416]
  uqcrb (119426185): ubiquinol-cytochrome c reductase subunit 7 [K00417]
  119414121: cytochrome b-c1 complex subunit 8-like [K00418]
  uqcr10 (119424969): ubiquinol-cytochrome c reductase subunit 9 [K00419]
  uqcr11 (119414617): ubiquinol-cytochrome c reductase subunit 10 [K00420]
  ppa2 (119407485): inorganic pyrophosphatase 2, mitochondrial [K01507; EC 3.6.1.1]
  ppa1b (119419372): inorganic pyrophosphatase [K01507; EC 3.6.1.1]
  ppa1a (119423697): inorganic pyrophosphatase 2, mitochondrial [K01507; EC 3.6.1.1]
  atp5pb (119417021): F-type H+-transporting ATPase subunit b [K02127]
  atp5mc3a (119419626): F-type H+-transporting ATPase subunit c [K02128]
  119428801: F-type H+-transporting ATPase subunit c [K02128]
  atp5mea (119424627): F-type H+-transporting ATPase subunit e [K02129]
  atp5mf (119422111): F-type H+-transporting ATPase subunit f [K02130]
  atp5pf (119428658): F-type H+-transporting ATPase subunit 6 [K02131]
  atp5f1b (119428758): ATP synthase subunit beta, mitochondrial [K02133; EC 7.1.2.2]
  atp5f1d (119407967): F-type H+-transporting ATPase subunit delta [K02134]
  atp5f1e (119417101): F-type H+-transporting ATPase subunit epsilon [K02135]
  atp5f1c (119428368): F-type H+-transporting ATPase subunit gamma [K02136]
  atp5po (119409030): F-type H+-transporting ATPase subunit O [K02137]
  atp5pd (119422906): F-type H+-transporting ATPase subunit d [K02138]
  atp5mg (119414696): F-type H+-transporting ATPase subunit g [K02140]
  atp6v1h (119414706): V-type H+-transporting ATPase subunit H [K02144]
  119420194: V-type proton ATPase catalytic subunit A [K02145; EC 7.1.2.2]
  119426386: V-type proton ATPase catalytic subunit A [K02145; EC 7.1.2.2]
  atp6v1b2a (119413894): V-type proton ATPase subunit B, kidney isoform [K02147]
  atp6v1b2b (119424659): V-type proton ATPase subunit B, brain isoform [K02147]
  atp6v1c1a (119409539): V-type H+-transporting ATPase subunit C [K02148]
  atp6v1c1b (119425892): V-type H+-transporting ATPase subunit C [K02148]
  atp6v1c2 (119426953): V-type H+-transporting ATPase subunit C [K02148]
  atp6v1d (119418586): V-type H+-transporting ATPase subunit D [K02149]
  atp6v1e1a (119415627): V-type H+-transporting ATPase subunit E [K02150]
  atp6v1e1b (119428272): V-type H+-transporting ATPase subunit E [K02150]
  atp6v1f (119428087): V-type H+-transporting ATPase subunit F [K02151]
  atp6v1g1 (119424278): V-type H+-transporting ATPase subunit G [K02152]
  atp6v0e1 (119409093): V-type H+-transporting ATPase subunit e [K02153]
  tcirg1b (119408475): T cell immune regulator 1, ATPase H+ transporting V0 subunit a3b [K02154]
  atp6v0a2b (119413362): V-type proton ATPase 116 kDa subunit a [K02154]
  atp6v0a1a (119421913): V-type proton ATPase 116 kDa subunit a isoform X1 [K02154]
  119423735: V-type proton ATPase 116 kDa subunit a1 [K02154]
  atp6v0a2a (119424471): V-type proton ATPase 116 kDa subunit a2 [K02154]
  atp6v0ca (119422194): V-type H+-transporting ATPase 16kDa proteolipid subunit [K02155]
  atp6v0cb (119423451): V-type H+-transporting ATPase 16kDa proteolipid subunit [K02155]
  cox10 (119423785): protoheme IX farnesyltransferase, mitochondrial [K02257; EC 2.5.1.141]
  cox11 (119424227): cytochrome c oxidase assembly protein subunit 11 [K02258]
  cox15 (119418255): cytochrome c oxidase assembly protein COX15 homolog isoform X1 [K02259; EC 1.17.99.9]
  119419360: cytochrome c oxidase assembly protein subunit 17 [K02260]
  119416365: cytochrome c oxidase subunit 5A, mitochondrial [K02264]
  119430159: cytochrome c oxidase subunit 5A, mitochondrial [K02264]
  119421338: cytochrome c oxidase subunit 6A, mitochondrial [K02266]
  119412654: cytochrome c oxidase subunit 6c [K02268]
  119420465: cytochrome c oxidase subunit 7b [K02271]
  119413437: cytochrome c oxidase subunit 7c [K02272]
  119416062: cytochrome c oxidase subunit 8 [K02273]
  119427174: cytochrome c oxidase subunit 8 [K02273]
  si:dkey-85n7.8 (119427716): cytochrome c oxidase subunit 8 [K02273]
  atp6v0b (119414698): V-type H+-transporting ATPase 21kDa proteolipid subunit [K03661]
  atp6ap1b (119416696): V-type H+-transporting ATPase S1 subunit [K03662]
  atp6ap1a (119416865): V-type H+-transporting ATPase S1 subunit [K03662]
  ndufs4 (119412948): NADH dehydrogenase (ubiquinone) Fe-S protein 4 [K03937]
  ndufs5 (119425343): NADH dehydrogenase (ubiquinone) Fe-S protein 5 [K03938]
  119411652: NADH dehydrogenase (ubiquinone) Fe-S protein 6 [K03939]
  ndufs6 (119425338): NADH dehydrogenase (ubiquinone) Fe-S protein 6 [K03939]
  ndufa1 (119408862): NADH dehydrogenase (ubiquinone) 1 alpha subcomplex subunit 1 [K03945]
  ndufa2 (119419829): NADH dehydrogenase (ubiquinone) 1 alpha subcomplex subunit 2 [K03946]
  ndufa3 (119409994): NADH dehydrogenase (ubiquinone) 1 alpha subcomplex subunit 3 [K03947]
  ndufa5 (119428605): NADH dehydrogenase (ubiquinone) 1 alpha subcomplex subunit 5 [K03949]
  ndufa6 (119422132): NADH dehydrogenase (ubiquinone) 1 alpha subcomplex subunit 6 [K03950]
  ndufa7 (119407734): NADH dehydrogenase (ubiquinone) 1 alpha subcomplex subunit 7 [K03951]
  ndufa8 (119425102): NADH dehydrogenase (ubiquinone) 1 alpha subcomplex subunit 8 [K03952]
  ndufa9a (119415559): NADH dehydrogenase (ubiquinone) 1 alpha subcomplex subunit 9 [K03953]
  ndufa10 (119418909): NADH dehydrogenase (ubiquinone) 1 alpha subcomplex subunit 10 [K03954]
  ndufab1b (119422162): NADH dehydrogenase (ubiquinone) 1 alpha/beta subcomplex 1, acyl-carrier protein [K03955]
  ndufa11 (119407893): NADH dehydrogenase (ubiquinone) 1 alpha subcomplex subunit 11 [K03956]
  119418308: NADH dehydrogenase (ubiquinone) 1 beta subcomplex subunit 1 [K03957]
  ndufb2 (119428010): NADH dehydrogenase (ubiquinone) 1 beta subcomplex subunit 2 [K03958]
  ndufb3 (119414383): NADH dehydrogenase (ubiquinone) 1 beta subcomplex subunit 3 [K03959]
  ndufb4 (119426794): NADH dehydrogenase (ubiquinone) 1 beta subcomplex subunit 4 [K03960]
  ndufb5 (119407792): NADH dehydrogenase (ubiquinone) 1 beta subcomplex subunit 5 [K03961]
  ndufb6 (119408046): NADH dehydrogenase (ubiquinone) 1 beta subcomplex subunit 6 [K03962]
  ndufb7 (119422776): NADH dehydrogenase (ubiquinone) 1 beta subcomplex subunit 7 [K03963]
  ndufb8 (119423706): NADH dehydrogenase (ubiquinone) 1 beta subcomplex subunit 8 [K03964]
  ndufb9 (119426157): NADH dehydrogenase (ubiquinone) 1 beta subcomplex subunit 9 [K03965]
  ndufb10 (119420964): NADH dehydrogenase (ubiquinone) 1 beta subcomplex subunit 10 [K03966]
  ndufc1 (119408579): NADH dehydrogenase (ubiquinone) 1 subunit C1 [K03967]
  ndufc2 (119410731): NADH dehydrogenase (ubiquinone) 1 subunit C2 [K03968]
  ndufb11 (119417788): NADH dehydrogenase (ubiquinone) 1 beta subcomplex subunit 11 [K11351]
  ndufa12 (119428000): NADH dehydrogenase (ubiquinone) 1 alpha subcomplex subunit 12 [K11352]
  ndufa13 (119414604): NADH dehydrogenase (ubiquinone) 1 alpha subcomplex subunit 13 [K11353]
  119424034: phospholysine phosphohistidine inorganic pyrophosphate phosphatase [K11725; EC 3.6.1.1, 3.1.3.-]

This pathway is Oxidative phosphorylation - Nematolebias whitei (Rio pearlfish).
KEGG pathway nwh00190
Class: Metabolism > Energy metabolism

Modules complete in this genome
  NADH dehydrogenase (ubiquinone) 1 beta subcomplex (M00147)
  Succinate dehydrogenase (ubiquinone) (M00148)
  V-type ATPase, eukaryotes (M00160)
